Organism: Serinibacter arcticus. Proteins placed by automatic annotation (unreviewed entries).

Sub-pathway: (4-hydroxyphenyl)pyruvate from prephenate (NAD(+) route)
Step 1 of 1: prephenate dehydrogenase (EC 1.3.1.12). Genes: SERN_2184 (A0A4Z1E4N4)
  prephenate + NAD(+) = 3-(4-hydroxyphenyl)pyruvate + CO2 + NADH [RHEA:13869]

Pathway: L-tyrosine biosynthesis (amino-acid biosynthesis) in Serinibacter arcticus.
